A KEGG organism pathway
Organism: Staphylococcus simiae (Prokaryotes > Bacteria > Bacilli > Staphylococcus)
Projected from a reference pathway through KEGG orthologs, so not all of it need apply to this organism.

## Reactions
- Catechol => 2-Hydroxymuconate semialdehyde. Catechol + Oxygen <=> 2-Hydroxymuconate semialdehyde (R00816, EC 1.13.11.2). Catalysed by catechol 2,3-dioxygenase: catE_1 (SAMEA4384339_1082), catE_2 (SAMEA4384339_2313).
- 2-Hydroxymuconate <=> gamma-Oxalocrotonate (R03966, EC 5.3.2.6). Catalysed by 4-oxalocrotonate tautomerase: SAMEA4384339_1260.
- 3-Oxoadipyl-CoA => Succinyl-CoA + Acetyl-CoA. Succinyl-CoA + Acetyl-CoA <=> CoA + 3-Oxoadipyl-CoA (R00829, EC 2.3.1.16). Catalysed by acetyl-CoA acyltransferase: fadA (SAMEA4384339_0168).
- 3-Hydroxypimeloyl-CoA => 3-Oxopimeloyl-CoA. 3-Hydroxypimeloyl-CoA + NAD+ <=> 3-Oxopimeloyl-CoA + NADH + H+ (R05305, EC 1.1.1.35). Catalysed by 3-hydroxyacyl-CoA dehydrogenase: SAMEA4384339_0169.
- 3-Oxopimeloyl-CoA => Glutaryl-CoA. 3-Oxopimeloyl-CoA + CoA <=> Glutaryl-CoA + Acetyl-CoA (R05586, EC 2.3.1.16). Catalysed by acetyl-CoA acyltransferase: fadA.
- Glutaryl-CoA => Crotonoyl-CoA. Glutaryl-CoA + Electron-transferring flavoprotein <=> Crotonoyl-CoA + Reduced electron-transferring flavoprotein + CO2 (R02488, EC 1.3.8.6). Catalysed by glutaryl-CoA dehydrogenase: SAMEA4384339_0170.
- Acetoacetyl-CoA => Acetyl-CoA. 2 Acetyl-CoA <=> CoA + Acetoacetyl-CoA (R00238, EC 2.3.1.16, 2.3.1.9). Catalysed by acetyl-CoA C-acetyltransferase: 3-ketoacyl-CoA thiolase (SAMEA4384339_0311); acetyl-CoA acyltransferase: fadA.
- 3-Sulfocatechol => 2-Hydroxymuconate. 3-Sulfocatechol + Oxygen + H2O <=> 2-Hydroxymuconate + Sulfite (R07795, EC 1.13.11.2). Catalysed by catechol 2,3-dioxygenase: catE_1, catE_2.

The pathway described above: Benzoate degradation - Staphylococcus simiae
KEGG pathway ssim00362
Class: Metabolism > Xenobiotics biodegradation and metabolism
